Gut microbiome atlas model msp_0417: Fatty acid biosynthesis
Organism: unclassified Alistipes (metagenomic species pangenome msp_0417)
45 reactions.
The model file names no subsystems; reactions are grouped by the subsystem or pathway that their identifiers have in BiGG, VMH, KEGG or MetaCyc, so a group may be only a fragment of its pathway.

reaction | equation | compartment | EC | gene rule | PMID
Acetyl-CoA:carbon-dioxide ligase (ADP-forming) | ATP + Acetyl-CoA + H2CO3 <=> ADP + Phosphate + H+ + Malonyl-CoA | cytosol | 6.4.1.2 | - | -
malonyl-ACP:[acyl-carrier-protein] transferase | Malonyl-CoA + ACP <=> CoA + Malonyl-acyl-carrierprotein- | cytosol | 2.3.1.0, 2.3.1.39, 2.3.1.85, 2.3.1.86 | - | -
Octanoyl-[acyl-carrier protein]:malonyl-[acyl-carrier-protein] | H+ + Octanoyl-ACP + Malonyl-acyl-carrierprotein- => CO2 + 3-oxodecanoyl-acp + ACP | cytosol | 2.3.1.41, 2.3.1.85, 2.3.1.86, 2.3.1.179, 2.3.1.180 | - | -
(3R)-3-Hydroxydecanoyl-[acyl-carrier-protein]:NADP+ oxidoreductase | NADPH + H+ + 3-oxodecanoyl-acp => NADP + (R)-3-Hydroxydecanoyl-[acyl-carrier protein] | cytosol | 1.1.1.100, 2.3.1.85, 2.3.1.86 | - | -
(3R)-3-Hydroxybutanoyl-[acyl-carrier-protein] hydro-lyase | (R)-3-Hydroxydecanoyl-[acyl-carrier protein] <=> H2O + (2E)-Decenoyl-[acp] | cytosol | 2.3.1.85, 2.3.1.86, 4.2.1.58, 4.2.1.60, 4.2.1.61 | - | -
Decanoyl-[acyl-carrier protein]:malonyl-CoA | NADH + H+ + (2E)-Decenoyl-[acp] => NAD + Decanoyl-ACP | cytosol | 1.3.1.9, 2.3.1.86 | - | -
Decanoyl-[acyl-carrier protein]:malonyl-[acyl-carrier-protein] | H+ + Decanoyl-ACP + Malonyl-acyl-carrierprotein- => CO2 + 3-oxododecanoyl-acp + ACP | cytosol | 2.3.1.41, 2.3.1.85, 2.3.1.86, 2.3.1.179, 2.3.1.180 | - | -
(3R)-3-Hydroxydodecanoyl-[acyl-carrier-protein]:NADP+ oxidoreductase | NADPH + H+ + 3-oxododecanoyl-acp => NADP + D-3-Hydroxydodecanoyl-[acp] | cytosol | 1.1.1.100, 2.3.1.85, 2.3.1.86 | - | -
(3R)-3-Hydroxybutanoyl-[acyl-carrier-protein] hydro-lyase | D-3-Hydroxydodecanoyl-[acp] <=> H2O + (2E)-Dodecenoyl-[acp] | cytosol | 2.3.1.85, 2.3.1.86, 4.2.1.58, 4.2.1.60, 4.2.1.61 | - | -
Dodecanoyl-[acyl-carrier protein]:malonyl-CoA | NADH + H+ + (2E)-Dodecenoyl-[acp] => NAD + Dodecanoyl-ACP | cytosol | 1.3.1.9, 2.3.1.86 | - | -
dodecanoyl-[acyl-carrier-protein]:malonyl-[acyl-carrier-protein] | H+ + Dodecanoyl-ACP + Malonyl-acyl-carrierprotein- => CO2 + 3-oxotetradecanoyl-acp + ACP | cytosol | 2.3.1.41, 2.3.1.85, 2.3.1.86, 2.3.1.179, 2.3.1.180 | - | -
(3R)-3-Hydroxytetradecanoyl-[acyl-carrier-protein]:NADP+ | NADPH + H+ + 3-oxotetradecanoyl-acp => NADP + HMA | cytosol | 1.1.1.100, 2.3.1.85, 2.3.1.86 | - | -
(3R)-3-Hydroxypalmitoyl-[acyl-carrier-protein] hydro-lyase | HMA <=> H2O + (2E)-Tetradecenoyl-[acp] | cytosol | 2.3.1.85, 2.3.1.86, 4.2.1.61 | - | -
Tetradecanoyl-[acyl-carrier protein]:malonyl-CoA | NADH + H+ + (2E)-Tetradecenoyl-[acp] => NAD + Myristoyl-ACP | cytosol | 1.3.1.9, 2.3.1.86 | - | -
Tetradecanoyl-[acyl-carrier protein]:malonyl-[acyl-carrier-protein] | H+ + Myristoyl-ACP + Malonyl-acyl-carrierprotein- => CO2 + 3-oxohexadecanoyl-acp + ACP | cytosol | 2.3.1.41, 2.3.1.85, 2.3.1.86, 2.3.1.179, 2.3.1.180 | - | -
(3R)-3-Hydroxypalmitoyl-[acyl-carrier-protein]:NADP+ oxidoreductase | NADPH + H+ + 3-oxohexadecanoyl-acp => NADP + R-3-hydroxypalmitoyl-acyl-carrierprotein- | cytosol | 1.1.1.100, 2.3.1.85, 2.3.1.86 | - | -
(3R)-3-Hydroxypalmitoyl-[acyl-carrier-protein] hydro-lyase | R-3-hydroxypalmitoyl-acyl-carrierprotein- <=> H2O + (2E)-Hexadecenoyl-[acp] | cytosol | 2.3.1.85, 2.3.1.86, 4.2.1.61 | - | -
Hexadecanoyl-[acyl-carrier protein]:malonyl-CoA | NADH + H+ + (2E)-Hexadecenoyl-[acp] => NAD + hexadecanoyl-acp | cytosol | 1.3.1.9, 2.3.1.86 | - | -
Hexadecanoyl-[acyl-carrier protein:malonyl-CoA | NADPH + H+ + (2E)-Hexadecenoyl-[acp] => NADP + hexadecanoyl-acp | cytosol | 1.3.1.10, 2.3.1.85 | - | -
acetyl-CoA:[acyl-carrier-protein] S-acetyltransferase | Acetyl-CoA + ACP <=> CoA + Acetyl-ACP | cytosol | 2.3.1.179, 2.3.1.180, 2.3.1.38, 2.3.1.41, 2.3.1.85, 2.3.1.86 | - | -
Acyl-[acyl-carrier-protein]:malonyl-[acyl-carrier-protein] | H+ + Malonyl-acyl-carrierprotein- + Acetyl-ACP => CO2 + Acetoacetyl-ACP + ACP | cytosol | 2.3.1.41, 2.3.1.85, 2.3.1.86, 2.3.1.179, 2.3.1.180 | - | -
(3R)-3-Hydroxybutanoyl-[acyl-carrier protein]:NADP+ oxidoreductase | NADP + (R)-3-Hydroxybutanoyl-[acyl-carrier protein] <=> NADPH + H+ + Acetoacetyl-ACP | cytosol | 1.1.1.100, 2.3.1.85, 2.3.1.86 | - | -
Tetradecanoyl-[acyl-carrier protein]:malonyl-CoA | NADPH + H+ + (2E)-Tetradecenoyl-[acp] => NADP + Myristoyl-ACP | cytosol | 1.3.1.10, 2.3.1.85 | - | -
Dodecanoyl-[acyl-carrier-protein] hydrolase | H2O + Dodecanoyl-ACP => H+ + ddca + ACP | cytosol | 3.1.2.21, 3.1.2.14 | - | -
Dodecanoyl-[acyl-carrier protein]: malonyl-CoA | NADPH + H+ + (2E)-Dodecenoyl-[acp] => NADP + Dodecanoyl-ACP | cytosol | 1.3.1.10, 2.3.1.85 | - | -
fatty-acyl-ACP hydrolase | H2O + Decanoyl-ACP => H+ + Decanoate + ACP | cytosol | 3.1.2.14, 3.1.2.- | - | -
Decanoyl-[acyl-carrier protein]:malonyl-CoA | NADPH + H+ + (2E)-Decenoyl-[acp] => NADP + Decanoyl-ACP | cytosol | 1.3.1.10, 2.3.1.85 | - | -
butyryl-[acyl-carrier protein]:malonyl-[acyl-carrier-protein] | H+ + Butyryl-ACP + Malonyl-acyl-carrierprotein- => CO2 + 3-Oxohexanoyl-[acp] + ACP | cytosol | 2.3.1.41, 2.3.1.85, 2.3.1.86, 2.3.1.179, 2.3.1.180 | - | -
(3R)-3-Hydroxyhexanoyl-[acyl-carrier-protein]:NADP+ oxidoreductase | NADPH + H+ + 3-Oxohexanoyl-[acp] => NADP + D-3-Hydroxyhexanoyl-[acp] | cytosol | 1.1.1.100, 2.3.1.85, 2.3.1.86 | - | -
(3R)-3-Hydroxybutanoyl-[acyl-carrier-protein] hydro-lyase | D-3-Hydroxyhexanoyl-[acp] <=> H2O + (2E)-Hexenoyl-[acp] | cytosol | 2.3.1.85, 2.3.1.86, 4.2.1.58 | - | -
Hexanoyl-[acyl-carrier protein]:malonyl-CoA | NADH + H+ + (2E)-Hexenoyl-[acp] => NAD + Hexanoyl-ACP | cytosol | 1.3.1.9, 2.3.1.86 | - | -
hexanoyl-[acyl-carrier protein]:malonyl-[acyl-carrier-protein] | H+ + Hexanoyl-ACP + Malonyl-acyl-carrierprotein- => CO2 + 3-oxooctanoyl-acp + ACP | cytosol | 2.3.1.41, 2.3.1.85, 2.3.1.86, 2.3.1.179, 2.3.1.180 | - | -
(3R)-3-Hydroxyoctanoyl-[acyl-carrier-protein]:NADP+ oxidoreductase | NADPH + H+ + 3-oxooctanoyl-acp => NADP + (R)-3-Hydroxyoctanoyl-[acyl-carrier protein] | cytosol | 1.1.1.100, 2.3.1.85, 2.3.1.86 | - | -
(3R)-3-Hydroxybutanoyl-[acyl-carrier-protein] hydro-lyase | (R)-3-Hydroxyoctanoyl-[acyl-carrier protein] <=> H2O + (2E)-Octenoyl-[acp] | cytosol | 2.3.1.85, 2.3.1.86, 4.2.1.58, 4.2.1.59, 4.2.1.61 | - | -
Octanoyl-[acyl-carrier protein]:malonyl-CoA | NADH + H+ + (2E)-Octenoyl-[acp] => NAD + Octanoyl-ACP | cytosol | 1.3.1.9, 2.3.1.86 | - | -
fatty-acyl-ACP hydrolase | H2O + Octanoyl-ACP => H+ + octanoate + ACP | cytosol | 3.1.2.14, 3.1.2.- | - | -
Octanoyl-[acyl-carrier protein]:malonyl-CoA | NADPH + H+ + (2E)-Octenoyl-[acp] => NADP + Octanoyl-ACP | cytosol | 1.3.1.10, 2.3.1.85 | - | -
Hexanoyl-[acyl-carrier protein]:oxoacyl- and enoyl-reducing and | NADPH + H+ + (2E)-Hexenoyl-[acp] => NADP + Hexanoyl-ACP | cytosol | 1.3.1.10, 2.3.1.85 | - | -
Palmitate:CoA ligase (AMP-forming) | ATP + CoA + H+ + Palmitate => PPi + AMP + Palmitoyl-CoA | cytosol | 6.2.1.3 | - | -
(3R)-3-Hydroxybutanoyl-[acyl-carrier-protein] hydro-lyase | (R)-3-Hydroxybutanoyl-[acyl-carrier protein] <=> H2O + But-2-enoyl-[acyl-carrier protein] | cytosol | 4.2.1.58 | - | -
Butyryl-[acyl-carrier protein]:malonyl-CoA | NADH + H+ + But-2-enoyl-[acyl-carrier protein] => NAD + Butyryl-ACP | cytosol | 1.3.1.9, 2.3.1.86 | - | -
Butyryl-[acyl-carrier protein]:malonyl-CoA | NADPH + H+ + But-2-enoyl-[acyl-carrier protein] => NADP + Butyryl-ACP | cytosol | 1.3.1.10 | - | -
3oxoacyl-acp reductase (c18:0) | NADPH + H+ + 3-Oxostearoyl-[acp] => NADP + 3-Hydroxystearoyl-[acp] | cytosol | 1.1.1.100 | - | -
3hydroxyacyl-acp dehydratase (c18:0) | H2O + (2E)-Octadecenoyl-[acp] => 3-Hydroxystearoyl-[acp] | cytosol | 4.2.1.- | - | -
rxn07579 | NADH + H+ + (2E)-Octadecenoyl-[acp] => NAD + Stearoyl-[acyl-carrier protein] | cytosol | 1.3.1.- | - | -